# Phytohormone action > signalling peptides > NCRP (non-cysteine-rich-peptide) category > TDL-peptide activity

Organism: Petunia axillaris
Source: MapMan bin assignment (PLAZA 5.0)

Phytohormone action > signalling peptides > NCRP (non-cysteine-rich-peptide) category > TDL-peptide activity > TDL-precursor polypeptide (9):
Peaxi162Scf00008g10013, Peaxi162Scf00043g00032, Peaxi162Scf00050g00420, Peaxi162Scf00063g00411, Peaxi162Scf00063g00412, Peaxi162Scf00063g00413, Peaxi162Scf00063g00612, Peaxi162Scf00120g00014, Peaxi162Scf00120g00015

Phytohormone action > signalling peptides > NCRP (non-cysteine-rich-peptide) category > TDL-peptide activity > TDL-peptide receptor (EMS1/MSP1) (2):
Peaxi162Scf00286g00028, Peaxi162Scf00915g00011

Identifier: 11.10.1.7
Parent bin: Phytohormone action > signalling peptides > NCRP (non-cysteine-rich-peptide) category
Child terms with annotated genes: Phytohormone action > signalling peptides > NCRP (non-cysteine-rich-peptide) category > TDL-peptide activity > TDL-precursor polypeptide (9); Phytohormone action > signalling peptides > NCRP (non-cysteine-rich-peptide) category > TDL-peptide activity > TDL-peptide receptor (EMS1/MSP1) (2)
